RNA processing > organelle machinery > pre-mRNA splicing > mitochondrial RNA splicing > group-II intron splicing > splicing factor (mTERF)
Aquilegia oxysepala, MapMan bin assignment (PLAZA 5.0)

Identifier: 16.11.4.2.1.5
Parent bin: RNA processing > organelle machinery > pre-mRNA splicing > mitochondrial RNA splicing > group-II intron splicing

Genes assigned to this bin (1):
- Aqoxy1G00295
